L-histidine biosynthesis in Abrus precatorius

Class: Amino-acid biosynthesis. Proteins placed by automatic annotation (unreviewed entries).

Sub-pathway: L-histidine from 5-phospho-alpha-D-ribose 1-diphosphate
Step 1 of 9: ATP phosphoribosyltransferase (EC 2.4.2.17). Genes: LOC113853124 (A0A8B8K821)
  1-(5-phospho-beta-D-ribosyl)-ATP + diphosphate = 5-phospho-alpha-D-ribose 1-diphosphate + ATP [RHEA:18473]
Step 3 of 9: phosphoribosyl-AMP cyclohydrolase (EC 3.5.4.19); phosphoribosyl-ATP diphosphatase (EC 3.6.1.31). Genes: LOC113863087 (A0A8B8L7V9)
  1-(5-phospho-beta-D-ribosyl)-5'-AMP + H2O = 1-(5-phospho-beta-D-ribosyl)-5-[(5-phospho-beta-D-ribosylamino)methylideneamino]imidazole-4-carboxamide [RHEA:20049]
  1-(5-phospho-beta-D-ribosyl)-ATP + H2O = 1-(5-phospho-beta-D-ribosyl)-5'-AMP + diphosphate + H(+) [RHEA:22828]
Step 4 of 9: 1-(5-phosphoribosyl)-5-[(5-phosphoribosylamino)methylideneamino]imidazole-4-carboxamide isomerase (EC 5.3.1.16). Genes: LOC113872814 (A0A8B8MFB9)
  1-(5-phospho-beta-D-ribosyl)-5-[(5-phospho-beta-D-ribosylamino)methylideneamino]imidazole-4-carboxamide = 5-[(5-phospho-1-deoxy-D-ribulos-1-ylimino)methylamino]-1-(5-phospho-beta-D-ribosyl)imidazole-4-carboxamide [RHEA:15469]
Step 5 of 9: imidazole glycerol-phosphate synthase (EC 4.3.2.10); glutaminase (EC 3.5.1.2). Genes: LOC113854570 (A0A8B8KCD1)
  5-[(5-phospho-1-deoxy-D-ribulos-1-ylimino)methylamino]-1-(5-phospho-beta-D-ribosyl)imidazole-4-carboxamide + L-glutamine = D-erythro-1-(imidazol-4-yl)glycerol 3-phosphate + 5-amino-1-(5-phospho-beta-D-ribosyl)imidazole-4-carboxamide + L-glutamate + H(+) [RHEA:24793]
  L-glutamine + H2O = L-glutamate + NH4(+) [RHEA:15889]
Step 6 of 9: imidazoleglycerol-phosphate dehydratase (EC 4.2.1.19). Genes: LOC113870777 (A0A8B8M3C1)
  D-erythro-1-(imidazol-4-yl)glycerol 3-phosphate = 3-(imidazol-4-yl)-2-oxopropyl phosphate + H2O [RHEA:11040]
Step 8 of 9: histidinol-phosphatase (EC 3.1.3.15). Genes: LOC113864744 (A0A8B8LII5)
  L-histidinol phosphate + H2O = L-histidinol + phosphate [RHEA:14465]
Step 9 of 9: histidinol dehydrogenase (EC 1.1.1.23). Genes: LOC113846523 (A0A8B8JH61), LOC113857441 (A0A8B8KP91)
  L-histidinol + 2 NAD(+) + H2O = L-histidine + 2 NADH + 3 H(+) [RHEA:20641]
